Biotin biosynthesis in Pedobacter soli

Class: Cofactor biosynthesis. Proteins placed by automatic annotation (unreviewed entries).

Sub-pathway: 7,8-diaminononanoate from 8-amino-7-oxononanoate (SAM route)
Step 1 of 1: adenosylmethionine--8-amino-7-oxononanoate transaminase (EC 2.6.1.62). Genes: bioA (SAMN04488024_104267, A0A1G6SIS2)
  (8S)-8-amino-7-oxononanoate + S-adenosyl-L-methionine = S-adenosyl-4-methylsulfanyl-2-oxobutanoate + (7R,8S)-7,8-diammoniononanoate [RHEA:16861]

Sub-pathway: biotin from 7,8-diaminononanoate
Step 1 of 2: dethiobiotin synthase (EC 6.3.3.3). Genes: bioD (SAMN04488024_101327, A0A1G6J2V8)
  (7R,8S)-7,8-diammoniononanoate + CO2 + ATP = (4R,5S)-dethiobiotin + ADP + phosphate + 3 H(+) [RHEA:15805]
Step 2 of 2: biotin synthase (EC 2.8.1.6). Genes: bioB (SAMN04488024_101265, A0A1G6IVJ2)
  (4R,5S)-dethiobiotin + (sulfur carrier)-SH + 2 reduced [2Fe-2S]-[ferredoxin] + 2 S-adenosyl-L-methionine = (sulfur carrier)-H + biotin + 2 5'-deoxyadenosine + 2 L-methionine + 2 oxidized [2Fe-2S]-[ferredoxin] [RHEA:22060]
